AMP biosynthesis via salvage pathway in Virgibacillus profundi

Class: Purine metabolism. Proteins placed by automatic annotation (unreviewed entries).

Sub-pathway: AMP from ADP
Step 1 of 1: adenylate kinase (EC 2.7.4.3). Genes: adk (CIL05_19560, A0A2A2I7A0)
  AMP + ATP = 2 ADP [RHEA:12973]

Sub-pathway: AMP from adenine
Step 1 of 1: adenine phosphoribosyltransferase (EC 2.4.2.7). Genes: apt (CIL05_13235, A0A2A2ICT7)
  AMP + diphosphate = 5-phospho-alpha-D-ribose 1-diphosphate + adenine [RHEA:16609]
